GMP biosynthesis in Sphingobacterium siyangense

Class: Purine metabolism. Proteins placed by automatic annotation (unreviewed entries).

Sub-pathway: GMP from XMP (L-Gln route)
Step 1 of 1: GMP synthase (glutamine-hydrolyzing) (EC 6.3.5.2). Genes: guaA (BCY89_04715, A0A420FVR4)
  XMP + L-glutamine + ATP + H2O = GMP + L-glutamate + AMP + diphosphate + 2 H(+) [RHEA:11680]
